Polypeptide chain elongation in Novosphingobium lindaniclasticum LE124

Class: Protein biosynthesis. Proteins placed by automatic annotation (unreviewed entries).

Other members. Genes: efp (L284_16025, T0IQU3)
